Organism: Ewingella americana ATCC 33852. Proteins placed by automatic annotation (unreviewed entries).

Sub-pathway: malonyl-CoA from acetyl-CoA
Step 1 of 1: biotin carboxylase (EC 6.3.4.14). Genes: accC (GEAM_0031, A0A085GPB4)
  N(6)-biotinyl-L-lysyl-[protein] + hydrogencarbonate + ATP = N(6)-carboxybiotinyl-L-lysyl-[protein] + ADP + phosphate + H(+) [RHEA:13501]
Step 1 of 1: acetyl-CoA carboxytransferase (EC 2.1.3.15). Genes: GEAM_2905 (A0A085G5V7), GEAM_2906 (A0A085G5V8), accD (GEAM_2435, A0A085G8Z6)
  N(6)-carboxybiotinyl-L-lysyl-[protein] + acetyl-CoA = N(6)-biotinyl-L-lysyl-[protein] + malonyl-CoA [RHEA:54728]

Pathway: malonyl-CoA biosynthesis (lipid metabolism) in Ewingella americana ATCC 33852.
